Organism: Candidatus Enterococcus wittei. Proteins placed by automatic annotation (unreviewed entries).

Sub-pathway: IMP from 5-formamido-1-(5-phospho-D-ribosyl)imidazole-4-carboxamide
Step 1 of 1: IMP cyclohydrolase (EC 3.5.4.10); phosphoribosylaminoimidazolecarboxamide formyltransferase (EC 2.1.2.3). Genes: purH (A5844_000272, A0A2C9XQQ0)
  IMP + H2O = 5-formamido-1-(5-phospho-D-ribosyl)imidazole-4-carboxamide [RHEA:18445]
  (6R)-10-formyltetrahydrofolate + 5-amino-1-(5-phospho-beta-D-ribosyl)imidazole-4-carboxamide = 5-formamido-1-(5-phospho-D-ribosyl)imidazole-4-carboxamide + (6S)-5,6,7,8-tetrahydrofolate [RHEA:22192]

Sub-pathway: N(1)-(5-phospho-D-ribosyl)glycinamide from 5-phospho-alpha-D-ribose 1-diphosphate
Step 1 of 2: amidophosphoribosyltransferase (EC 2.4.2.14). Genes: purF (A5844_000275, A0A2C9XPF7)
  5-phospho-beta-D-ribosylamine + L-glutamate + diphosphate = 5-phospho-alpha-D-ribose 1-diphosphate + L-glutamine + H2O [RHEA:14905]
Step 2 of 2: phosphoribosylamine--glycine ligase (EC 6.3.4.13). Genes: purD (A5844_000271, A0A2C9XRL5)
  5-phospho-beta-D-ribosylamine + glycine + ATP = N(1)-(5-phospho-beta-D-ribosyl)glycinamide + ADP + phosphate + H(+) [RHEA:17453]

Sub-pathway: N(2)-formyl-N(1)-(5-phospho-D-ribosyl)glycinamide from N(1)-(5-phospho-D-ribosyl)glycinamide (10-formyl THF route)
Step 1 of 1: phosphoribosylglycinamide formyltransferase 1 (EC 2.1.2.2). Genes: purN (A5844_000273, A0A2C9XQC5)
  N(1)-(5-phospho-beta-D-ribosyl)glycinamide + (6R)-10-formyltetrahydrofolate = N(2)-formyl-N(1)-(5-phospho-beta-D-ribosyl)glycinamide + (6S)-5,6,7,8-tetrahydrofolate + H(+) [RHEA:15053]

Sub-pathway: 5-amino-1-(5-phospho-D-ribosyl)imidazole from N(2)-formyl-N(1)-(5-phospho-D-ribosyl)glycinamide
Step 1 of 2: phosphoribosylformylglycinamidine synthase (EC 6.3.5.3). Genes: purS (A5844_000278, A0A2C9XPE1), purL (A5844_000276, A0A2C9XPH5)
  N(2)-formyl-N(1)-(5-phospho-beta-D-ribosyl)glycinamide + L-glutamine + ATP + H2O = 2-formamido-N(1)-(5-O-phospho-beta-D-ribosyl)acetamidine + L-glutamate + ADP + phosphate + H(+) [RHEA:17129]
Step 1 of 2: phosphoribosylformylglycinamidine synthase (EC 6.3.5.3); glutaminase (EC 3.5.1.2). Genes: purQ (A5844_000277, A0A2C9XPC9)
  N(2)-formyl-N(1)-(5-phospho-beta-D-ribosyl)glycinamide + L-glutamine + ATP + H2O = 2-formamido-N(1)-(5-O-phospho-beta-D-ribosyl)acetamidine + L-glutamate + ADP + phosphate + H(+) [RHEA:17129]
  L-glutamine + H2O = L-glutamate + NH4(+) [RHEA:15889]
Step 2 of 2: phosphoribosylformylglycinamidine cyclo-ligase (EC 6.3.3.1). Genes: purM (A5844_000274, A0A2C9XPG6)
  2-formamido-N(1)-(5-O-phospho-beta-D-ribosyl)acetamidine + ATP = 5-amino-1-(5-phospho-beta-D-ribosyl)imidazole + ADP + phosphate + H(+) [RHEA:23032]

Sub-pathway: 5-amino-1-(5-phospho-D-ribosyl)imidazole-4-carboxylate from 5-amino-1-(5-phospho-D-ribosyl)imidazole (N5-CAIR route)
Step 1 of 2: 5-(carboxyamino)imidazole ribonucleotide synthase (EC 6.3.4.18). Genes: purK (A5844_000284, A0A2C9XPH8)
  5-amino-1-(5-phospho-beta-D-ribosyl)imidazole + hydrogencarbonate + ATP = 5-carboxyamino-1-(5-phospho-D-ribosyl)imidazole + ADP + phosphate + 2 H(+) [RHEA:19317]
Step 2 of 2: 5-(carboxyamino)imidazole ribonucleotide mutase (EC 5.4.99.18). Genes: purE (A5844_000285, A0A2C9XPG8)
  5-carboxyamino-1-(5-phospho-D-ribosyl)imidazole + H(+) = 5-amino-1-(5-phospho-D-ribosyl)imidazole-4-carboxylate [RHEA:13193]

Sub-pathway: 5-amino-1-(5-phospho-D-ribosyl)imidazole-4-carboxamide from 5-amino-1-(5-phospho-D-ribosyl)imidazole-4-carboxylate
Step 1 of 2: phosphoribosylaminoimidazolesuccinocarboxamide synthase (EC 6.3.2.6). Genes: purC (A5844_000279, A0A2C9XRN2)
  5-amino-1-(5-phospho-D-ribosyl)imidazole-4-carboxylate + L-aspartate + ATP = (2S)-2-[5-amino-1-(5-phospho-beta-D-ribosyl)imidazole-4-carboxamido]succinate + ADP + phosphate + 2 H(+) [RHEA:22628]
Step 2 of 2: adenylosuccinate lyase (EC 4.3.2.2). Genes: A5844_000283 (A0A2C9XQD6)
  (2S)-2-[5-amino-1-(5-phospho-beta-D-ribosyl)imidazole-4-carboxamido]succinate = 5-amino-1-(5-phospho-beta-D-ribosyl)imidazole-4-carboxamide + fumarate [RHEA:23920]
  N(6)-(1,2-dicarboxyethyl)-AMP = fumarate + AMP [RHEA:16853]

Pathway: IMP biosynthesis via de novo pathway (purine metabolism) in Candidatus Enterococcus wittei.
